# Chromatin organisation > chromatin structure > DNA wrapping > histone (H2B)

Organism: Setaria italica
Source: MapMan bin assignment (PLAZA 5.0)

Genes assigned to this bin (10):
Seita.1G291600, Seita.2G136700, Seita.2G294900, Seita.3G216500, Seita.5G107300, Seita.5G107600, Seita.5G255700, Seita.5G375500, Seita.6G192900, Seita.9G450100

Identifier: 12.1.1.2
Parent bin: Chromatin organisation > chromatin structure > DNA wrapping
